Fatty acid beta-oxidation in Cryomorpha ignava

Class: Lipid metabolism. Proteins placed by automatic annotation (unreviewed entries).

Member: 3-hydroxyacyl-CoA dehydrogenase (EC 1.1.1.35). Genes: G3O08_13470 (A0A7K3WU03)
  a (3S)-3-hydroxyacyl-CoA + NAD(+) = a 3-oxoacyl-CoA + NADH + H(+) [RHEA:22432]
